2-deoxy-D-ribose 1-phosphate degradation in Halcyon senegalensis

Class: Carbohydrate degradation. Proteins placed by automatic annotation (unreviewed entries).

Sub-pathway: D-glyceraldehyde 3-phosphate and acetaldehyde from 2-deoxy-alpha-D-ribose 1-phosphate
Step 2 of 2: deoxyribose-phosphate aldolase (EC 4.1.2.4). Genes: Dera (HALSEN_R09866, A0A851YJP7)
  2-deoxy-D-ribose 5-phosphate = D-glyceraldehyde 3-phosphate + acetaldehyde [RHEA:12821]
